Organism: Rattus norvegicus (translated from human by orthology)
Evidence: text mining, prediction, high-throughput screens or automatic expansion of pathway diagrams; not curated as such by hand

Text-mined or predicted regulation:
A6IFX9 induces transcription of [this gene product] [ExTRI; PMID 21123581]
Nfic induces transcription of [this gene product] [ExTRI; PMID 16606365]
Pou3f1 induces transcription of [this gene product] [ExTRI; PMID 16684879]
Satb2 induces transcription of [this gene product] [ExTRI; PMID 21123581]
Transcription factors without a cited paper, each regulates transcription of [this gene product]: A0A8I5ZMQ8, Tp53 [PAZAR, DoRothEA confidence D]

Target: A6I0E7
Identifier: A6I0E7